# Bostr.3288s0130 targets

Organism: Boechera stricta
Source: PlantRegMap
Method: promoter motif matches that lie in conserved elements or pass the FunTFBS conservation filter

Targets with a functional binding site (FunTFBS) (30):
Bostr.0556s0578, Bostr.12659s0288, Bostr.13175s0031, Bostr.15774s0346, Bostr.18473s0166, Bostr.18473s0167, Bostr.19046s0084, Bostr.19424s0699, Bostr.19424s0893, Bostr.20055s0080, Bostr.20129s0150, Bostr.20129s0316, Bostr.20129s0322, Bostr.2021s0067, Bostr.22157s0002, Bostr.22157s0016, Bostr.22252s0301, Bostr.25219s0386, Bostr.25219s0543, Bostr.25463s0356, Bostr.26527s0093, Bostr.29223s0039, Bostr.29223s0040, Bostr.30057s0021, Bostr.3359s0041,
Bostr.5325s0005, Bostr.5763s0070, Bostr.6758s0052, Bostr.7867s1438, Bostr.7867s1441

Targets with a motif in a conserved element (142):
Bostr.2902s0168 Bostr.7867s1316 Bostr.11711s0002 Bostr.26833s0170 Bostr.7867s0659 Bostr.13158s0297 Bostr.29827s0247 Bostr.26675s0140 Bostr.18473s0004 Bostr.19424s0008 Bostr.12938s0004 Bostr.7867s0324 Bostr.0568s0464 Bostr.19424s0917 Bostr.10273s0478 Bostr.12659s0404 Bostr.20129s0246 Bostr.23794s0712 Bostr.0568s0269 Bostr.27991s0130 Bostr.7867s1523 Bostr.9638s0085 Bostr.7128s0566 Bostr.2902s0323 Bostr.25542s0177
Bostr.2021s0015 Bostr.18351s0070 Bostr.26959s0030 Bostr.2392s0029 Bostr.13671s0063 Bostr.19424s0916 Bostr.26675s0208 Bostr.13158s0206 Bostr.6864s0030 Bostr.29827s0059 Bostr.19424s0949 Bostr.30275s0375 Bostr.7128s0490 Bostr.12302s0128 Bostr.3640s0010 Bostr.2983s0172 Bostr.8111s0003 Bostr.26959s0417 Bostr.13208s0022 Bostr.2983s0218 Bostr.0556s0503 Bostr.26833s0077 Bostr.19424s0505 Bostr.28625s0065 Bostr.27895s0032
Bostr.3288s0201 Bostr.26675s0170 Bostr.26527s0349 Bostr.25219s0087 Bostr.26833s0094 Bostr.19424s0346 Bostr.25219s0089 Bostr.15697s0204 Bostr.10273s0244 Bostr.25993s0485 Bostr.13129s0384 Bostr.26833s0003 Bostr.7867s1077 Bostr.7867s0967 Bostr.2570s0052 Bostr.26675s0141 Bostr.13129s0423 Bostr.6251s0057 Bostr.19424s0198 Bostr.15697s0133 Bostr.19424s0210 Bostr.20129s0416 Bostr.3359s0123 Bostr.22252s0112 Bostr.12659s0302
Bostr.25494s0005 Bostr.23794s0433 Bostr.7128s0483 Bostr.10040s0219 Bostr.26833s0664 Bostr.25570s0028 Bostr.26326s0003 Bostr.26833s0851 Bostr.30275s0391 Bostr.3288s0082 Bostr.2570s0078 Bostr.7867s1617 Bostr.7305s0078 Bostr.19424s0265 Bostr.10273s0021 Bostr.29223s0003 Bostr.26527s0255 Bostr.20129s0266 Bostr.26833s0756 Bostr.25993s0281 Bostr.7867s0476 Bostr.7867s0859 Bostr.29827s0058 Bostr.0556s0047 Bostr.25542s0092
Bostr.7867s1005 Bostr.25219s0080 Bostr.15654s0084 Bostr.26959s0027 Bostr.15774s0095 Bostr.14419s0040 Bostr.26527s0348 Bostr.19046s0037 Bostr.6251s0056 Bostr.26675s0438 Bostr.13671s0404 Bostr.15774s0105 Bostr.26675s0255 Bostr.26959s0136 Bostr.2618s0028 Bostr.2902s0063 Bostr.19427s0015 Bostr.13175s0097 Bostr.7128s0482 Bostr.2902s0048 Bostr.2618s0029 Bostr.0568s0400 Bostr.20129s0185 Bostr.19424s0550 Bostr.22157s0061
Bostr.19424s0551 Bostr.26833s0963 Bostr.18473s0090 Bostr.15774s0116 Bostr.30275s0238 Bostr.0697s0038 Bostr.2570s0250 Bostr.26833s0419 Bostr.26833s0418 Bostr.27895s0045 Bostr.20505s0090 Bostr.7867s0311 Bostr.13158s0094 Bostr.1040s0010 Bostr.15697s0094 Bostr.25463s0406 Bostr.30275s0281
